Acylcarnitine 7-MethylHexadecanoylcarnitine (SMP0123657, PW125113)

Organism: Homo sapiens
Category: Metabolic

Summary
7-MethylHexadecanoylcarnitine is an acylcarnitine. The general role of acylcarnitines is to transport acyl-groups, organic acids and fatty acids, from the cytoplasm into the mitochondria so that they can be broken down to produce energy. As part of this process, 7-methylhexadecanoic acid is first transported into the cell via the long-chain fatty acid transport protein 1 (FATP1). Once inside the cell it undergoes a reaction to form an acyl-CoA derivative called 7-methylhexadecanoyl-CoA. This reaction is facilitated by the long-chain fatty-acid CoA ligase 1 protein, which adds a CoA moiety to appropriate acyl groups. Many acyl-CoA groups will then further react with other zwitterionic compounds such as carnitine (to form acylcarnitines) and amino acids (to form acyl amides). The carnitine needed to form acylcarnitines inside the cell is transported into the cell by the organic cation/carnitine transporter 2. In forming an acylcarnitine derivative, 7-methylhexadecanoyl-CoA reacts with L-carnitine to form 7-methylhexadecanoylcarnitine. This reaction is catalyzed by carnitine O-palmitoyltransferase. This enzyme resides in the mitochondrial outer membrane. While this reaction takes place, the 7-methylhexadecanoylcarnitine is moved into the mitochondrial intermembrane space. Following the reaction, the newly synthesized acylcarnitine is transported into the mitochondrial matrix by a mitochondrial carnitine/acylcarnitine carrier protein found in the mitochondrial inner membrane. Once in the matrix, 7-methylhexadecanoylcarnitine can react with the carnitine O-palmitoyltransferase 2 enzyme found in the mitochondrial inner membrane to once again form 7-methylhexadecanoyl-CoA and L-carnitine. 7-MethylHexadecanoyl-CoA then enters into the mitochondrial beta-oxidation pathway to form aceytl-CoA. Acetyl-CoA can go on to enter the TCA cycle, or it can react with L-carnitine to form L-acetylcarnitine in a reaction catalyzed by Carnitine O-acetyltransferase. This reaction can occur in both directions, and L-acetylcarnitine and CoA can react to form acetyl-CoA and L-carnitine in certain circumstances. Finally, acetyl-CoA in the cytosol can be catalyzed by acetyl-CoA carboxylase 1 to form malonyl-CoA, which inhibits the action of carnitine O-palmitoyltransferase 1, thereby preventing 7-methylhexadecanoylcarnitine from forming and thereby preventing it from being transported into the mitochondria.

Reactions among these elements
1. Malonyl-CoA => Acetyl-CoA + Carbon dioxide; enzyme: Malonyl-CoA decarboxylase, mitochondrial (MLYCD)
2. Acetyl-CoA + L-Carnitine <=> L-Acetylcarnitine + Coenzyme A; enzyme: Carnitine O-acetyltransferase (CRAT)
3. L-Acetylcarnitine + L-Carnitine => Acetyl-CoA + Coenzyme A; enzyme: Carnitine O-acetyltransferase (CRAT)
4. Acetyl-CoA => Malonyl-CoA; enzyme: Acetyl-CoA carboxylase 1 (ACACA)

Proteins
Carnitine O-palmitoyltransferase 1, liver isoform (CPT1A, P50416); Long-chain fatty acid transport protein 1 (SLC27A1, Q6PCB7); Mitochondrial carnitine/acylcarnitine carrier protein (SLC25A20, O43772); Long-chain-fatty-acid--CoA ligase 1 (ACSL1, P33121); Acetyl-CoA carboxylase 1 (ACACA, Q13085); Malonyl-CoA decarboxylase, mitochondrial (MLYCD, O95822); Carnitine O-palmitoyltransferase 2, mitochondrial (CPT2, P23786); Carnitine O-acetyltransferase (CRAT, P43155); Transporter

Genes in the diagram
SLC22A5

Compounds and other labels in the diagram
Acetyl-CoA; Adenosine monophosphate; Adenosine triphosphate; Biotin; Carbon dioxide; Coenzyme A; Fatty Acids; L-Acetylcarnitine; L-Carnitine; Magnesium; Malonyl-CoA; Manganese; Pyrophosphate

References
PMID 1607358, PMID 8584017, PMID 14702039, PMID 12189492, PMID 7892212